Translation factors in Inhella inkyongensis IMCC1713

Genome GCF_005952805.1 (Betaproteobacteria); 11 of 21 orthologous groups present.

- TufA, Translation elongation factor EF-Tu, a GTPase (COG0050): FF090_RS03165 (WP_138855352.1, 396 aa)
- Pth, Peptidyl-tRNA hydrolase (COG0193; EC 3.1.1.29): FF090_RS05230 (WP_138855724.1, 208 aa)
  an N-acyl-L-alpha-aminoacyl-tRNA + H2O = an N-acyl-L-amino acid + a tRNA + H(+)
- PrfA, Protein chain release factor RF1 (COG0216): FF090_RS19625 (WP_138857593.1, 361 aa)
- Efp, Translation elongation factor P (EF-P)/translation initiation factor 5A (eIF-5A) (COG0231): FF090_RS11615 (WP_138856874.1, 184 aa)
- Tsf, Translation elongation factor EF-Ts (COG0264): FF090_RS13505 (WP_138857218.1, 298 aa)
- InfC, Translation initiation factor IF-3 (COG0290): FF090_RS13760 (WP_138857262.1, 178 aa)
- InfA, Translation initiation factor IF-1 (COG0361): FF090_RS00070 (WP_138854783.1, 88 aa), FF090_RS03355 (WP_138855385.1, 72 aa)
- FusA, Translation elongation factor EF-G, a GTPase (COG0480): FF090_RS03230 (WP_138855362.1, 700 aa), FF090_RS16545 (WP_138857776.1, 679 aa)
- InfB, Translation initiation factor IF-2, a GTPase (COG0532): FF090_RS12475 (WP_138857032.1, 976 aa)
- PrfB, Protein chain release factor PrfB (COG1186): FF090_RS01965 (WP_138855129.1, 136 aa), FF090_RS06765 (WP_138856006.1, 367 aa)
- PrfC, Peptide chain release factor RF-3 (COG4108): FF090_RS17785 (WP_138858009.1, 538 aa)
Not found in this genome: SUI1 (COG0023), SUI2 (COG1093), GCD2 (COG1184), eRF1 (COG1503), GCD7 (COG1601), TIF6 (COG1976), EFB1 (COG2092), SelB (COG3276), TEF1 (COG5256), GCD11 (COG5257)
